Organism: Streptomyces colonosanans. Proteins placed by automatic annotation (unreviewed entries).

Other members. Genes: BIV24_27680 (A0A1S2NY40)

Pathway: hopanoid biosynthesis (secondary metabolite biosynthesis) in Streptomyces colonosanans.
